Tight junction - Caloenas nicobarica (Nicobar pigeon)
KEGG pathway cnic04530
Organism: Caloenas nicobarica (Nicobar pigeon) (Eukaryotes > Animals > Birds > other Neoaves)
The steps and any description are KEGG's general ones. This genome's genes are matched to them by orthology.
Only part of this genome's gene assignments is listed here.
Class: Cellular Processes > Cellular community - eukaryotes

Tight junctions (TJs) are essential for establishing a selectively permeable barrier to diffusion through the paracellular space between neighboring cells. TJs are composed of at least three types of transmembrane protein -occludin, claudin and junctional adhesion molecules (JAMs)- and a cytoplasmic 'plaque' consisting of many different proteins that form large complexes. These are proposed to be involved in junction assembly, barrier regulation, cell polarity, gene transcription, and other pathways.

## Interactions and regulation (reference wiring, genes placed by orthology)
* Key: -> activation, -| inhibition, => induced expression, =| repressed expression, --- binding, -+- dissociation, ..> indirect effect, -/- lost interaction, ... state change.
* CRB3 --- PARD6G/PARD6A/PARD6B; PALS1
* PARD6G/PARD6A/PARD6B --- PALS1; PRKCI/PRKCZ
* PRKCI/PRKCZ --- AMOT/AMOTL1/AMOTL2
* PRKCI/PRKCZ -> PARD3; LLGL1/LLGL2 (phosphorylation)
* AMOT/AMOTL1/AMOTL2 -| ARHGAP17
* ARHGAP17 -| CDC42; RAC1
* PARD3 -| TIAM1
* TIAM1 -> RAC1
* LLGL1/LLGL2 --- DLG1; SCRIB
* PALS1 --- MPP4; PATJ; MPDZ
* PATJ --- AMOT/AMOTL1/AMOTL2
* MPDZ --- AMOT/AMOTL1/AMOTL2
* CDC42 -> PARD6G/PARD6A/PARD6B
* PPP2CB group (PPP2CB, PPP2CA, PPP2R1A, PPP2R2C, PPP2R2D, PPP2R2B, PPP2R2A) -| PRKCI/PRKCZ (dephosphorylation)
* NF2/135995509 [NF2] -| AMOT/AMOTL1/AMOTL2
* CLDN12 group (CLDN12, CLDN20, CLDN23, CLDN34, CLDN1, CLDN11, CLDN18, CLDN16, CLDN2, CLDN5, CLDN4, CLDN19, CLDN10, CLDN25, CLDN14, 135988527 [CLDN], 135991578 [CLDN], 135995503 [CLDN], 135995659 [CLDN], 135997531 [CLDN], 135999364 [CLDN], 136001954 [CLDN]) --- CLDN12 group
* CLDN12 group --- TJP3; PARD3
* TJP3 --- PATJ
* OCLN --- OCLN
* OCLN --- PARD3
* F11R/JAM2/JAM3 --- F11R/JAM2/JAM3
* F11R/JAM2/JAM3 --- PARD3
* 135987680 [BVES] --- 135987680 [BVES]
* TJAP1 --- the complex of DLG3 + DLG2
* CGN -> GATA4
* CGN -| ARHGEF2
* ARHGEF2 -> RHOA
* RHOA -> GATA4
* GATA4 => CLDN12 group
* NEDD4/NEDD4L ubiquitinates DLG3
* MARVELD3/135986003 [MARVELD3] --- MARVELD3/135986003 [MARVELD3]
* MARVELD3/135986003 [MARVELD3] -| MAP3K1
* MAP3K1 -> MAPK10/MAPK8/MAPK9 (phosphorylation)
* MAPK10/MAPK8/MAPK9 -> JUN (phosphorylation)
* JUN => 135993190 [CD1]
* CFTR --- NHERF1
* NHERF1 --- EZR/RDX/MSN
* EZR/RDX/MSN --- ACTB/ACTG1/135992397 [ACTB_G1]
* CGNL1 -| ARHGEF2
* the complex of CDK4 + SYMPK + YBX3 --- CDK4
* the complex of CDK4 + SYMPK + YBX3 -> CCND1
* the complex of CDK4 + SYMPK + YBX3 => PCNA
* the complex of CDK4 + SYMPK + YBX3 =| ERBB2; RUNX1
* Calcium cation -> MAP3K5
* MAP3K5 -> MAP2K7
* MAP2K7 -> MAPK10/MAPK8/MAPK9
* MAPK10/MAPK8/MAPK9 -> SRC
* SRC -> OCLN (phosphorylation)
* PRKCE -> EZR/RDX/MSN (phosphorylation)
* PPP2CB group -| OCLN (dephosphorylation)
* CTTN/135985031 [CTTN] --- ACTR2 group (ACTR2, ACTR3B, ACTR3, ARPC5L, ARPC5, ARPC4, ARPC3, ARPC1B, ARPC1A, ARPC2); ACTB/ACTG1/135992397 [ACTB_G1]; WHAMM
* CGN --- ARHGEF18
* ARHGEF18 -> RHOA
* ARHGEF18 --- PATJ
* RHOA -> ROCK1/ROCK2
* ROCK1/ROCK2 -> MYL2
* the complex of ACTR2 group + ACTB/ACTG1/135992397 [ACTB_G1] + WHAMM --- ACTR2 group
* PARD3 -> PATJ
* RAB13 -| PRKACB
* IGSF5 --- IGSF5
* IGSF5 --- MAGI1
* MAGI1 --- SYNPO; ACTN1/ACTN4
* ACTN1/ACTN4 --- MICALL2
* MICALL2 --- RAB8A/RAB8B; RAB13
* PRKCI/PRKCZ -| EPB41L4B (phosphorylation)
* PRKCI/PRKCZ --- PARD6G/PARD6A/PARD6B
* PRKCI/PRKCZ -> STK11 (phosphorylation)
* EPB41L4B -> ARHGEF18
* STK11 -> PRKAA2 group (PRKAA2, PRKAA1, PRKAB1, PRKAB2, PRKAG2, PRKAG3, PRKAG1) (phosphorylation)
* STK11 -> ARHGEF18
* PRKAA2 group -> MYL2 (phosphorylation, indirect effect)
* MYL2 -> MYH11 group (MYH11, MYH10, MYH9, MYL6, MYL9)
* ACTB/ACTG1/135992397 [ACTB_G1] --- SYNPO; ACTN1/ACTN4
* MARVELD2 --- MARVELD2
* MARVELD2 --- TUBAL3/TUBA1A
* TUBAL3/TUBA1A -> CDC42
* CDC42 -> WHAMM
* WHAMM --- ACTR2 group; ACTB/ACTG1/135992397 [ACTB_G1]
* ACTR2 group --- ACTB/ACTG1/135992397 [ACTB_G1]
* F11R --- F11R
* F11R --- AFDN
* AFDN --- TJP2; RAP1A
* RAP1A -> ITGB1 (indirect effect)
* TJP2 --- RAPGEF2
* F11R --- RAPGEF6; TJP2
* RAPGEF6 -> RAP1A

## Genes
* CDK4 (136000550): cyclin-dependent kinase 4 [K02089; EC 2.7.11.22]
* PPP2R1A (136000747): serine/threonine-protein phosphatase 2A regulatory subunit A [K03456]
* PARD3 (135985314): partitioning defective protein 3 [K04237]
* PRKACB (136001592): protein kinase A [K04345; EC 2.7.11.11]
* RAP1A (135996901): Ras-related protein Rap-1A [K04353]
* PPP2R2C (135988042): serine/threonine-protein phosphatase 2A regulatory subunit B [K04354]
* PPP2R2D (135990807): serine/threonine-protein phosphatase 2A regulatory subunit B [K04354]
* PPP2R2B (135993928): serine/threonine-protein phosphatase 2A regulatory subunit B [K04354]
* PPP2R2A (135998405): serine/threonine-protein phosphatase 2A regulatory subunit B [K04354]
* PPP2CB (135988129): serine/threonine-protein phosphatase 2A catalytic subunit [K04382; EC 3.1.3.16]
* PPP2CA (135993874): serine/threonine-protein phosphatase 2A catalytic subunit [K04382; EC 3.1.3.16]
* RAC1 (135994186): Ras-related C3 botulinum toxin substrate 1 [K04392]
* CDC42 (135997338): cell division control protein 42 [K04393]
* MAP3K1 (136001868): mitogen-activated protein kinase kinase kinase 1 [K04416; EC 2.7.11.25]
* MAP3K5 (135986808): mitogen-activated protein kinase kinase kinase 5 [K04426; EC 2.7.11.25]
* MAP2K7 (136000927): mitogen-activated protein kinase kinase 7 [K04431; EC 2.7.12.2]
* MAPK10 (135987959): mitogen-activated protein kinase 8/9/10 (c-Jun N-terminal kinase) [K04440; EC 2.7.11.24]
* MAPK8 (135990614): mitogen-activated protein kinase 8/9/10 (c-Jun N-terminal kinase) [K04440; EC 2.7.11.24]
* MAPK9 (135993717): mitogen-activated protein kinase 8/9/10 (c-Jun N-terminal kinase) [K04440; EC 2.7.11.24]
* JUN (136002542): transcription factor AP-1 [K04448]
* CCND1 (135988905): G1/S-specific cyclin-D1 [K04503]
* RHOA (135993258): Ras homolog gene family, member A [K04513]
* ROCK1 (135985241): Rho-associated protein kinase 1 [K04514; EC 2.7.11.39]
* PCNA (135998542): proliferating cell nuclear antigen [K04802]
* CACNA1D (135993182): voltage-dependent calcium channel L type alpha-1D [K04851]
* CFTR (135988061): cystic fibrosis transmembrane conductance regulator [K05031; EC 5.6.1.6]
* ERBB2 (135998178): receptor tyrosine-protein kinase erbB-2 [K05083; EC 2.7.10.1]
* MAGI1 (135992913): atrophin-1 interacting protein 3 (BAI1-associated protein 1) [K05631]
* 135992397: actin beta/gamma 1 [K05692]
* ACTB (135994145): actin beta/gamma 1 [K05692]
* ACTG1 (135995915): actin beta/gamma 1 [K05692]
* ACTN1 (135988813): actinin alpha 1/4 [K05699]
* ACTN4 (136001102): actinin alpha 1/4 [K05699]
* AFDN (135986706): afadin [K05702]
* SRC (135994674): tyrosine-protein kinase Src [K05704; EC 2.7.10.2]
* ITGB1 (135984791): integrin beta 1 [K05719]
* TIAM1 (135986624): T-lymphoma invasion and metastasis-inducing protein 1 [K05731]
* ARPC5L (135996490): actin related protein 2/3 complex, subunit 5 [K05754]
* ARPC5 (135996802): actin related protein 2/3 complex, subunit 5 [K05754]
* ARPC4 (135993228): actin related protein 2/3 complex, subunit 4 [K05755]
* ARPC3 (135995426): actin related protein 2/3 complex, subunit 3 [K05756]
* ARPC1B (135994271): actin related protein 2/3 complex, subunit 1A/1B [K05757]
* ARPC1A (135994490): actin related protein 2/3 complex, subunit 1A/1B [K05757]
* ARPC2 (135990378): actin related protein 2/3 complex, subunit 2 [K05758]
* RDX (135984776): radixin [K05762]
* MSN (135993326): moesin [K05763]
* PRKCI (135991423): atypical protein kinase C iota type [K06069; EC 2.7.11.13]
* CLDN12 (135985305): claudin [K06087]
* CLDN20 (135987687): claudin [K06087]
* 135988527: claudin [K06087]
* CLDN23 (135988690): claudin [K06087]
* CLDN34 (135991317): claudin [K06087]
* CLDN1 (135991372): claudin [K06087]
* 135991578: claudin [K06087]
* CLDN11 (135991583): claudin [K06087]
* CLDN18 (135991629): claudin [K06087]
* CLDN16 (135991635): claudin [K06087]
* CLDN2 (135993582): claudin [K06087]
* CLDN5 (135995414): claudin [K06087]
* 135995503: claudin [K06087]
* CLDN4 (135995504): claudin [K06087]
* 135995659: claudin [K06087]
* CLDN19 (135997425): claudin [K06087]
* 135997531: claudin [K06087]
* CLDN10 (135998142): claudin [K06087]
* CLDN25 (135998806): claudin [K06087]
* 135999364: claudin [K06087]
* 136001954: claudin [K06087]
* CLDN14 (136002014): claudin [K06087]
* OCLN (135999152): occludin [K06088]
* F11R (136000236): junctional adhesion molecule 1 [K06089]
* CRB3 (136000935): crumbs 3 [K06090]
* PALS1 (135989638): MAGUK p55 subfamily member 5 [K06091]
* PATJ (136001370): InaD-like protein [K06092]
* PARD6G (135985542): partitioning defective protein 6 [K06093]
* PARD6A (135992016): partitioning defective protein 6 [K06093]
* PARD6B (135994901): partitioning defective protein 6 [K06093]
* LLGL1 (135994290): lethal(2) giant larvae protein [K06094]
* LLGL2 (135996004): lethal(2) giant larvae protein [K06094]
* MPDZ (136002583): multiple PDZ domain protein [K06095]
* TJP3 (135999242): tight junction protein 3 [K06097]
* TJP2 (136002627): tight junction protein 2 [K06098]
* YBX3 (135985171): cold shock domain protein A [K06099]
* SYMPK (136001085): symplekin [K06100]
* CGN (135999986): cingulin [K06102]
* AMOTL1 (135986672): angiomotin like [K06104]
* AMOTL2 (135991501): angiomotin like [K06104]
* TJAP1 (135987338): tight junction protein 4 [K06105]
* 135985031: cortactin [K06106]
* CTTN (135989456): cortactin [K06106]
* RAB13 (136000214): Ras-related protein Rab-13 [K06109]
* 135993190: antigen-presenting glycoprotein CD1d-like [K06448]
* JAM2 (135996817): junctional adhesion molecule 2 [K06735]
* JAM3 (135998800): junctional adhesion molecule 3 [K06785]
* IGSF5 (136003188): junctional adhesion molecule 4 [K06786]
* PRKAA2 (136001401): 5'-AMP-activated protein kinase, catalytic alpha subunit [K07198; EC 2.7.11.31]
* PRKAA1 (136002017): 5'-AMP-activated protein kinase, catalytic alpha subunit [K07198; EC 2.7.11.31]
* PRKAB1 (135995239): 5'-AMP-activated protein kinase, regulatory beta subunit [K07199]
* PRKAB2 (135996798): 5'-AMP-activated protein kinase, regulatory beta subunit [K07199]
* PRKAG2 (135984728): 5'-AMP-activated protein kinase, regulatory gamma subunit [K07200]
* PRKAG3 (135990538): 5'-AMP-activated protein kinase, regulatory gamma subunit [K07200]
* PRKAG1 (136000465): 5'-AMP-activated protein kinase, regulatory gamma subunit [K07200]
* STK11 (135999223): serine/threonine-protein kinase 11 [K07298; EC 2.7.11.1]
* TUBAL3 (135990024): tubulin alpha chain-like 3 [K07374]
* TUBA1A (136000588): tubulin alpha-1A chain [K07374]
* RAB8A (135999214): Ras-related protein Rab-8A [K07901]
* RAB8B (135992515): Ras-related protein Rab-8B [K07902]
* EZR (135986488): ezrin [K08007]
* RAPGEF2 (135987884): Rap guanine nucleotide exchange factor 2 [K08018]
* RAPGEF6 (135994135): Rap guanine nucleotide exchange factor 6 [K08020]
* RUNX1 (135988496): runt-related transcription factor 1 [K08367]
* GATA4 (135987245): GATA-binding protein 4 [K09183]
* HSPA4 (135993820): heat shock 70kDa protein 4 [K09489]
* MYL2 (135995251): myosin regulatory light chain 2 [K10351]
* MYH11 (135994342): myosin heavy chain 9/10/11/14 [K10352]
* MYH10 (135996093): myosin heavy chain 9/10/11/14 [K10352]
* MYH9 (135998768): myosin heavy chain 9/10/11/14 [K10352]
* NEDD4 (135992786): E3 ubiquitin-protein ligase NEDD4 [K10591; EC 2.3.2.26]
* DLG2 (135984545): discs large protein 2 [K12075]
* DLG1 (135991662): disks large protein 1 [K12076]
* MYL6 (136000459): myosin light chain 6 [K12751]
* MYL9 (135994705): myosin regulatory light chain 9 [K12755]
* ARHGEF2 (135999978): Rho guanine nucleotide exchange factor 2 [K12791]
* NEDD4L (136002435): E3 ubiquitin-protein ligase NEDD4-like [K13305; EC 2.3.2.26]
* NHERF1 (135996148): sodium/hydrogen exchange regulatory cofactor NHE-RF1 [K13365]
* SCRIB (135984755): protein scribble [K16175]
* NF2 (135995076): merlin [K16684]
* 135995509: merlin [K16684]
* AMOT (135993450): angiomotin [K16819]
* ACTR2 (135986803): actin-related protein 2 [K17260]
* MARVELD2 (136002491): MARVEL domain-containing protein 2 [K17291]
* ROCK2 (135986735): Rho-associated protein kinase 2 [K17388; EC 2.7.11.39]
* PRKCE (135986639): novel protein kinase C epsilon type [K18050; EC 2.7.11.13]
* ACTR3B (135985206): actin-related protein 3 [K18584]
* ACTR3 (135990138): actin-related protein 3 [K18584]
* PRKCZ (135997359): atypical protein kinase C zeta type [K18952; EC 2.7.11.13]
* WHAMM (135992663): WASP homolog-associated protein with actin, membranes and microtubules [K20479]
* ARHGAP17 (135994526): Rho GTPase-activating protein 17 [K20638]
* ARHGEF18 (135999022): A-kinase anchor protein 18 [K21066]
* MICALL2 (135994321): MICAL-like protein 2 [K21068]
* DLG3 (135993613): discs large protein 3 [K21098]
* 135986003: MARVEL domain-containing protein 3 [K21099]
* MARVELD3 (135991863): MARVEL domain-containing protein 3 [K21099]
* 135987680: blood vessel epicardial substance [K21108]
* MPP4 (135990128): MAGUK p55 subfamily member 4 [K21109]
* CGNL1 (135992677): cingulin-like protein 1 [K21110]
* EPB41L4B (135985146): band 4.1-like protein 4B [K21111]
* SYNPO (135993731): synaptopodin [K21112]
